A KEGG organism pathway
Organism: Brucella anthropi OAB (Prokaryotes > Bacteria > Alphaproteobacteria > Brucella)
Derived from the reference map by orthology, which does not show that the pathway is active here.

Reaction sequence 1
(1) D-Galactonate => 2-Dehydro-3-deoxy-D-galactonate. D-Galactonate <=> 2-Dehydro-3-deoxy-D-galactonate + H2O (R03033, EC 4.2.1.6). Catalysed by galactonate dehydratase: DR92_2731, DR92_3147.
(2) 2-Dehydro-3-deoxy-D-galactonate => 2-Dehydro-3-deoxy-6-phospho-D-galactonate. ATP + 2-Dehydro-3-deoxy-D-galactonate <=> ADP + 2-Dehydro-3-deoxy-6-phospho-D-galactonate (R03387, EC 2.7.1.58). Catalysed by 2-dehydro-3-deoxygalactonokinase: DR92_988.
(3) 2-Dehydro-3-deoxy-6-phospho-D-galactonate => D-Glyceraldehyde 3-phosphate. 2-Dehydro-3-deoxy-6-phospho-D-galactonate <=> Pyruvate + D-Glyceraldehyde 3-phosphate (R01064, EC 4.1.2.21). Catalysed by 2-dehydro-3-deoxyphosphogalactonate aldolase: DR92_989.
(4) D-Glyceraldehyde 3-phosphate => 3-Phospho-D-glyceroyl phosphate. D-Glyceraldehyde 3-phosphate + Orthophosphate + NAD+ <=> 3-Phospho-D-glyceroyl phosphate + NADH + H+ (R01061, EC 1.2.1.12). Catalysed by glyceraldehyde 3-phosphate dehydrogenase (phosphorylating): gap (DR92_742).
(5) 3-Phospho-D-glyceroyl phosphate => 3-Phospho-D-glycerate. ATP + 3-Phospho-D-glycerate <=> ADP + 3-Phospho-D-glyceroyl phosphate (R01512, EC 2.7.2.3). Catalysed by phosphoglycerate kinase: DR92_740.

Reaction sequence 2 (genes listed for only part of it)
(1) D-Galactose <=> alpha-D-Galactose (R10619, EC 5.1.3.3). Catalysed by aldose 1-epimerase: galm (DR92_1829).
(2) alpha-D-Galactose => alpha-D-Galactose 1-phosphate. Reaction R01092. No gene is listed for this step.
(3) alpha-D-Galactose 1-phosphate + UDP-glucose <=> UDP-alpha-D-galactose + D-Glucose 1-phosphate. Reaction R00955. No gene is listed for this step.
(4) UDP-alpha-D-galactose <=> UDP-glucose. UDP-glucose <=> UDP-alpha-D-galactose (R00291, EC 5.1.3.2). Catalysed by UDP-glucose 4-epimerase: galE (DR92_1645), DR92_2228.

Further reactions
  Galactitol => D-Tagatose. Galactitol + NAD+ <=> D-Tagatose + NADH + H+ (R02928, EC 1.1.1.16). Catalysed by galactitol 2-dehydrogenase / sorbitol dehydrogenase: polS (DR92_2641).
  D-Tagatose <=> D-Tagatose 6-phosphate. ATP + D-Tagatose <=> ADP + D-Tagatose 6-phosphate (R02927, EC 2.7.1.101). Catalysed by tagatose kinase: DR92_18.
  D-Tagatose 6-phosphate <=> D-Fructose 6-phosphate (R11623, EC 5.1.3.40). Catalysed by D-tagatose 6-phosphate 4-epimerase: DR92_19.
  Galactitol => Galactitol 1-phosphate. Galactitol + Protein N(pi)-phospho-L-histidine <=> Galactitol 1-phosphate + Protein histidine (R05570, EC 2.7.1.200). Catalysed by galactitol PTS system EIIA component: DR92_4134; galactitol PTS system EIIB component: DR92_4133; galactitol PTS system EIIC component: DR92_4135.
  D-Galactose => D-Galactono-1,4-lactone. D-Galactose + NAD+ <=> D-Galactono-1,4-lactone + NADH + H+ (R01094, EC 1.1.1.48). Catalysed by D-galactose 1-dehydrogenase: DR92_986.
  D-Galactose => D-Galactono-1,4-lactone. D-Galactose + NADP+ <=> D-Galactono-1,4-lactone + NADPH + H+ (R01097, EC 1.1.1.48). Catalysed by D-galactose 1-dehydrogenase: DR92_986.
  alpha-D-Glucose <=> alpha-D-Glucose 6-phosphate. ATP + alpha-D-Glucose <=> ADP + alpha-D-Glucose 6-phosphate (R01786, EC 2.7.1.2). Catalysed by glucokinase: glk (DR92_896).
  D-Glucose 1-phosphate <=> UDP-glucose. UTP + D-Glucose 1-phosphate <=> Diphosphate + UDP-glucose (R00289, EC 2.7.7.9). Catalysed by UTP--glucose-1-phosphate uridylyltransferase: galU (DR92_3977).
  D-Glucose 1-phosphate <=> alpha-D-Glucose 6-phosphate (R00959, EC 5.4.2.2). Catalysed by phosphoglucomutase: pgm (DR92_183).

This pathway is Galactose metabolism - Brucella anthropi OAB.
KEGG pathway oah00052
Class: Metabolism > Carbohydrate metabolism

Modules complete in this genome
  Galactonate degradation, De Ley-Doudoroff pathway, galactonate => glycerate-3P (M00552)
